A KEGG organism pathway
Organism: Streptomyces lunaelactis (Prokaryotes > Bacteria > Actinomycetota > Streptomyces)
Derived from the reference map by orthology, which does not show that the pathway is active here.

## Reaction sequence 1
(1) L-Glutamate => 4-Aminobutanoate. L-Glutamate <=> 4-Aminobutanoate + CO2 (R00261, EC 4.1.1.15). Catalysed by glutamate decarboxylase: SLUN_22350.
(2) 4-Aminobutanoate <=> Succinate semialdehyde. 4-Aminobutanoate + 2-Oxoglutarate <=> Succinate semialdehyde + L-Glutamate (R01648, EC 2.6.1.19). Catalysed by 4-aminobutyrate aminotransferase: SLUN_32345; 4-aminobutyrate aminotransferase / (S)-3-amino-2-methylpropionate transaminase / 5-aminovalerate transaminase: gabT (SLUN_28770).
(3) Succinate semialdehyde => Succinate. Succinate semialdehyde + NAD+ + H2O <=> Succinate + NADH + H+ (R00713, EC 1.2.1.16). Catalysed by succinate-semialdehyde dehydrogenase / glutarate-semialdehyde dehydrogenase: gabD2 (SLUN_24290), SLUN_30140. Alternatively: Succinate semialdehyde + NADP+ + H2O <=> Succinate + NADPH + H+ (R00714, EC 1.2.1.16, 1.2.1.79). Catalysed by succinate-semialdehyde dehydrogenase / glutarate-semialdehyde dehydrogenase: gabD2, SLUN_30140.

## Further reactions
  L-Glutamate <=> Ammonia + 2-Oxoglutarate. L-Glutamate + NAD+ + H2O <=> 2-Oxoglutarate + Ammonia + NADH + H+ (R00243, EC 1.4.1.2, 1.4.1.3). Catalysed by glutamate dehydrogenase (NAD(P)+): SLUN_34280; glutamate dehydrogenase: SLUN_15295.
  L-Glutamate <=> Ammonia + 2-Oxoglutarate. L-Glutamate + NADP+ + H2O <=> 2-Oxoglutarate + Ammonia + NADPH + H+ (R00248, EC 1.4.1.13, 1.4.1.3). Catalysed by glutamate dehydrogenase (NAD(P)+): SLUN_34280; glutamate synthase (NADPH) large chain: SLUN_09905; glutamate synthase (NADPH) small chain: gltD (SLUN_09900), gltD (SLUN_36665).
  L-Glutamine + 2-Oxoglutarate => L-Glutamate. 2 L-Glutamate + NADP+ <=> L-Glutamine + 2-Oxoglutarate + NADPH + H+ (R00114, EC 1.4.1.13). Catalysed by glutamate synthase (NADPH) large chain: SLUN_09905; glutamate synthase (NADPH) small chain: gltD.
  L-Glutamate => L-Glutamine. ATP + L-Glutamate + Ammonia <=> ADP + Orthophosphate + L-Glutamine (R00253, EC 6.3.1.2). Catalysed by glutamine synthetase: SLUN_04720, SLUN_07415, glnA (SLUN_10775), SLUN_10870, glnA (SLUN_11070), SLUN_38515.
  L-Glutamine => Ammonia + L-Glutamate. L-Glutamine + H2O <=> L-Glutamate + Ammonia (R00256, EC 3.5.1.2, 6.3.5.5). Catalysed by glutaminase: glsA (SLUN_04725), SLUN_23290; carbamoyl-phosphate synthase large subunit: carB (SLUN_06685); carbamoyl-phosphate synthase small subunit: SLUN_06690; phosphoribosylformylglycinamidine synthase subunit PurQ / glutaminase: SLUN_18915.
  L-Glutamine => Carbamoyl phosphate. 2 ATP + L-Glutamine + HCO3- + H2O <=> 2 ADP + Orthophosphate + L-Glutamate + Carbamoyl phosphate (R00575, EC 6.3.5.5). Catalysed by carbamoyl-phosphate synthase large subunit: carB; carbamoyl-phosphate synthase small subunit: SLUN_06690.
  L-Glutamine => D-Glucosamine 6-phosphate. L-Glutamine + D-Fructose 6-phosphate <=> L-Glutamate + D-Glucosamine 6-phosphate (R00768, EC 2.6.1.16). Catalysed by glutamine---fructose-6-phosphate transaminase (isomerizing): glmS (SLUN_14290), glmS (SLUN_24100), SLUN_26550.
  L-Glutamine => 5-Phosphoribosylamine. 5-Phosphoribosylamine + Diphosphate + L-Glutamate <=> L-Glutamine + 5-Phospho-alpha-D-ribose 1-diphosphate + H2O (R01072, EC 2.4.2.14). Catalysed by amidophosphoribosyltransferase: SLUN_18895.
  (S)-1-Pyrroline-5-carboxylate <=> L-Glutamate. (S)-1-Pyrroline-5-carboxylate + NAD+ + 2 H2O <=> L-Glutamate + NADH + H+ (R00707, EC 1.2.1.88). Catalysed by 1-pyrroline-5-carboxylate dehydrogenase: pruA (SLUN_27940).
  (S)-1-Pyrroline-5-carboxylate <=> L-Glutamate. (S)-1-Pyrroline-5-carboxylate + NADP+ + 2 H2O <=> L-Glutamate + NADPH + H+ (R00708, EC 1.2.1.88). Catalysed by 1-pyrroline-5-carboxylate dehydrogenase: pruA.
  L-Alanine <=> Pyruvate. L-Alanine + 2-Oxoglutarate <=> Pyruvate + L-Glutamate (R00258, EC 2.6.1.2). Catalysed by alanine-synthesizing transaminase: SLUN_25285.
  Pyruvate => L-Alanine. L-Alanine + NAD+ + H2O <=> Pyruvate + Ammonia + NADH + H+ (R00396, EC 1.4.1.1). Catalysed by alanine dehydrogenase: ald (SLUN_08495).
  L-Aspartate <=> Oxaloacetate. L-Aspartate + 2-Oxoglutarate <=> Oxaloacetate + L-Glutamate (R00355, EC 2.6.1.1). Catalysed by aspartate aminotransferase: SLUN_23745.
  L-Aspartate => Oxaloacetate. L-Aspartate + H2O + Oxygen <=> Oxaloacetate + Ammonia + Hydrogen peroxide (R00357, EC 1.4.3.16). Catalysed by L-aspartate oxidase: SLUN_22510.
  L-Asparagine => L-Aspartate. L-Asparagine + H2O <=> L-Aspartate + Ammonia (R00485, EC 3.5.1.1). Catalysed by L-asparaginase: SLUN_37180.
  L-Aspartate => Fumarate. L-Aspartate <=> Fumarate + Ammonia (R00490, EC 4.3.1.1). Catalysed by aspartate ammonia-lyase: aspA (SLUN_37175).
  L-Aspartate <=> L-Asparagine. ATP + L-Aspartate + L-Glutamine + H2O <=> AMP + Diphosphate + L-Asparagine + L-Glutamate (R00578, EC 6.3.5.4). Catalysed by asparagine synthase (glutamine-hydrolysing): asnB (SLUN_21735), asnB (SLUN_33690), asnB (SLUN_34550).
  L-Aspartate => N6-(1,2-Dicarboxyethyl)-AMP. GTP + IMP + L-Aspartate <=> GDP + Orthophosphate + N6-(1,2-Dicarboxyethyl)-AMP (R01135, EC 6.3.4.4). Catalysed by adenylosuccinate synthase: SLUN_21540.
  N6-(1,2-Dicarboxyethyl)-AMP => Fumarate. N6-(1,2-Dicarboxyethyl)-AMP <=> Fumarate + AMP (R01083, EC 4.3.2.2). Catalysed by adenylosuccinate lyase: SLUN_05690.
  L-Aspartate => N-Carbamoyl-L-aspartate. Carbamoyl phosphate + L-Aspartate <=> Orthophosphate + N-Carbamoyl-L-aspartate (R01397, EC 2.1.3.2). Catalysed by aspartate carbamoyltransferase catalytic subunit: SLUN_06705.
  L-Aspartate => N-(L-Arginino)succinate. ATP + L-Citrulline + L-Aspartate <=> AMP + Diphosphate + N-(L-Arginino)succinate (R01954, EC 6.3.4.5). Catalysed by argininosuccinate synthase: SLUN_07160.
  N-(L-Arginino)succinate => Fumarate. N-(L-Arginino)succinate <=> Fumarate + L-Arginine (R01086, EC 4.3.2.1). Catalysed by argininosuccinate lyase: argH (SLUN_07155), SLUN_22170.

The pathway described above: Alanine, aspartate and glutamate metabolism - Streptomyces lunaelactis
KEGG pathway slk00250
Class: Metabolism > Amino acid metabolism

## Modules complete in this genome
  GABA (gamma-Aminobutyrate) shunt (M00027)
